MapMan bin: Cell cycle organisation > mitosis and meiosis > sister chromatid separation > cohesin loading
Species: Medicago truncatula
Database: MapMan bin assignment (PLAZA 5.0)
Identifier: 13.3.4.2
Parent bin: Cell cycle organisation > mitosis and meiosis > sister chromatid separation
Child terms with annotated genes: Cell cycle organisation > mitosis and meiosis > sister chromatid separation > cohesin loading > SCC2-SCC4 adherin complex (5); Cell cycle organisation > mitosis and meiosis > sister chromatid separation > cohesin loading > adherin-recruiting kinase (CDC7) (1)

Cell cycle organisation > mitosis and meiosis > sister chromatid separation > cohesin loading > SCC2-SCC4 adherin complex (5):
- Medtr5g075970
- Medtr5g078560
- Medtr6g015060
- Medtr6g049450
- Medtr6g051400

Cell cycle organisation > mitosis and meiosis > sister chromatid separation > cohesin loading > adherin-recruiting kinase (CDC7) (1):
Medtr8g007150
